Guanine degradation in Neoundibacterium piscinae

Class: Purine metabolism. Proteins placed by automatic annotation (unreviewed entries).

Sub-pathway: xanthine from guanine
Step 1 of 1: guanine deaminase (EC 3.5.4.3). Genes: guaD (EJG51_010790, A0A6M4A5Q5)
  guanine + H2O + H(+) = xanthine + NH4(+) [RHEA:14665]
